D-ribose degradation in Thelazia callipaeda

Class: Carbohydrate metabolism. Proteins placed by automatic annotation (unreviewed entries).

Sub-pathway: D-ribose 5-phosphate from beta-D-ribopyranose
Step 2 of 2: ribokinase (EC 2.7.1.15). Genes: TCLT_LOCUS10416 (A0A0N5DB65)
  D-ribose + ATP = D-ribose 5-phosphate + ADP + H(+) [RHEA:13697]
